A KEGG organism pathway
Organism: Rhodococcus coprophilus (Prokaryotes > Bacteria > Actinomycetota > Rhodococcus)
The steps and any description are KEGG's general ones. This genome's genes are matched to them by orthology.

Genes
- ygfA (NCTC10994_01676): 5-formyltetrahydrofolate cyclo-ligase [K01934; EC 6.3.3.2]
- folA_2 (NCTC10994_01713): dihydrofolate reductase [K00287; EC 1.5.1.3]
- glyA (NCTC10994_01566): serine hydroxymethyltransferase [K00600; EC 2.1.2.1]
- thyA (NCTC10994_01714): thymidylate synthase [K00560; EC 2.1.1.45]
- metH (NCTC10994_00449): methionine synthase meth [K00548; EC 2.1.1.13]

Name of this pathway: Folate transport and metabolism - Rhodococcus coprophilus
KEGG pathway rcr04981
Class: Organismal Systems > Digestive system
